# Staphylococcus aureus FDAARGOS_766

Carbohydrate-active enzymes of this genome, by CAZy family (locus or protein name [GenBank protein]).
Taxonomy ID: 1280
Lineage: cellular organisms; Bacteria; Bacillati; Bacillota; Bacilli; Caryophanales; Staphylococcaceae; Staphylococcus
Glycoside Hydrolases (GH) in 16 proteins; GlycosylTransferases (GT) in 23 proteins; Polysaccharide Lyases (PL) in 1 proteins; Carbohydrate Esterases (CE) in 2 proteins; Carbohydrate-Binding Modules (CBM) in 6 proteins

GH1 (2): FIU19_10615 (LacG) [QDD45361.1]; FIU19_14740 [QDD46111.1]
GH13 (2): FIU19_01035 (TreC) [QDD43653.1]; FIU19_06585 [QDD44676.1]
GH23 (1): FIU19_00630 [QDD43584.1]
GH32 (1): FIU19_09760 [QDD45216.1]
GH73 (6): FIU19_03760 [QDD44149.1]; FIU19_13090 [QDD45816.1]; FIU19_06715 [QDD44702.1]; FIU19_08100 [QDD44957.1]; FIU19_04470 [QDD44286.1]; FIU19_11210 [QDD46345.1]
GH170 (1): FIU19_14375 [QDD46382.1]
GHnc (3): FIU19_12660 (IsaA) [QDD45737.1]; FIU19_10080 (SceD) [QDD45271.1]; FIU19_09370 [QDD45146.1]
GT2 (5): FIU19_13200 (PgaC) [QDD45838.1]; FIU19_14700 [QDD46103.1]; FIU19_12630 [QDD45732.1]; FIU19_02380 [QDD43889.1]; FIU19_02050 [QDD43825.1]
GT4 (9): FIU19_14210 [QDD46012.1]; FIU19_13110 (GtfA) [QDD45820.1]; FIU19_14050 [QDD45982.1]; FIU19_06320 (BshA) [QDD44625.1]; FIU19_13755 [QDD45930.1]; FIU19_14225 [QDD46015.1]; FIU19_01600 [QDD43743.1]; FIU19_01605 [QDD43744.1]; FIU19_03665 [QDD44130.1]
GT8 (1): FIU19_13105 (GtfB) [QDD45819.1]
GT26 (1): FIU19_02030 [QDD43821.1]
GT28 (2): FIU19_03540 [QDD44111.1]; FIU19_06105 [QDD44586.1]
GT51 (3): FIU19_07840 [QDD44911.1]; FIU19_08890 [QDD45062.1]; FIU19_06280 [QDD44617.1]
GT119 (2): FIU19_04075 [QDD44211.1]; FIU19_10010 [QDD45258.1]
PL8 (1): FIU19_10685 (HysA) [QDD45374.1]
CE4 (1): FIU19_13210 (IcaB) [QDD45840.1]
CE9 (1): FIU19_02365 (NagA) [QDD43886.1]
CBM50 (4): FIU19_13950 (SpA) [QDD45962.1]; FIU19_02665 [QDD43945.1]; FIU19_06445 (EbpS) [QDD44648.1]; FIU19_05145 [QDD44408.1]
CBM50+CBM50 (1): FIU19_02175 [QDD43850.1]
CBM50+CBM50+CBM50 (1): FIU19_00980 (AaA) [QDD43643.1]